Alanine and Aspartate Metabolism in Treponema lecithinolyticum ATCC 700332
Subsystem of EMBL GEMs Treponema lecithinolyticum ATCC 700332, a genome-scale metabolic model of Treponema lecithinolyticum ATCC 700332. It holds 6 reactions and 6 genes.
The model file names no subsystems; reactions are grouped by the subsystem or pathway that their identifiers have in BiGG, VMH, KEGG or MetaCyc, so a group may be only a fragment of its pathway.

- L-Alanine ⇌ D-Alanine in the cytosol. Alanine racemase (EC 5.1.1.1), encoded by alr [WP_021687617_1].
- 2-Oxoglutarate + L-Alanine ⇌ L-Glutamate + Pyruvate in the cytosol. L-alanine transaminase (EC 2.6.1.2), encoded by HMPREF9193_RS02380 [WP_021686457_1].
- 2-Oxoglutarate + L-Aspartate ⇌ L-Glutamate + Oxaloacetate in the cytosol. Aspartate transaminase (EC 2.6.1.1), encoded by HMPREF9193_RS07710 [WP_040847989_1].
- 4-Phospho-L-aspartate + H+ + NADPH → L-Aspartate 4-semialdehyde + NADP+ + Phosphate in the cytosol. Aspartate semialdehyde dehydrogenase  irreversible (EC 1.2.1.11), encoded by asd [WP_021687558_1].
- L-Aspartate + ATP + Ammonium → AMP + L-Asparagine + H+ + Diphosphate in the cytosol. Asparagine synthetase (EC 6.3.1.1), encoded by asnA [WP_021687370_1].
- L-Aspartate → Fumarate + Ammonium in the cytosol. L-aspartase (EC 4.3.1.1), encoded by aspA [WP_021687694_1].